# Chromatin organisation > post-translational histone modification > histone acetylation > NuA4 histone acetyltransferase complex

Organism: Chenopodium quinoa
Source: MapMan bin assignment (MapMan store resource 546)

Chromatin organisation > post-translational histone modification > histone acetylation > NuA4 histone acetyltransferase complex > Piccolo module (11):
aur62011875-ra, aur62023606-ra, aur62043886-ra, aur62032064-ra, aur62016582-ra, aur62004690-ra, aur62022848-ra, aur62011474-ra, aur62032684-ra, aur62002135-ra, aur62015575-ra

Chromatin organisation > post-translational histone modification > histone acetylation > NuA4 histone acetyltransferase complex > assembly platform (4):
- aur62001094-ra
- aur62003370-ra
- aur62008919-ra
- aur62029462-ra

Chromatin organisation > post-translational histone modification > histone acetylation > NuA4 histone acetyltransferase complex > TINTIN module (4):
- aur62003942-ra
- aur62038257-ra
- aur62003112-ra
- aur62007927-ra

Chromatin organisation > post-translational histone modification > histone acetylation > NuA4 histone acetyltransferase complex > helicase component RVB (4):
aur62007270-ra, aur62018729-ra, aur62019612-ra, aur62037589-ra

Chromatin organisation > post-translational histone modification > histone acetylation > NuA4 histone acetyltransferase complex > module shared with NuA4/SWR1 complexes (9):
aur62007520-ra, aur62011755-ra, aur62024599-ra, aur62025878-ra, aur62029850-ra, aur62042798-ra, aur62043757-ra, aur62043806-ra, aur62044202-ra

Identifier: 12.3.2.1
Parent bin: Chromatin organisation > post-translational histone modification > histone acetylation
Child terms with annotated genes: Chromatin organisation > post-translational histone modification > histone acetylation > NuA4 histone acetyltransferase complex > Piccolo module (11); Chromatin organisation > post-translational histone modification > histone acetylation > NuA4 histone acetyltransferase complex > assembly platform (4); Chromatin organisation > post-translational histone modification > histone acetylation > NuA4 histone acetyltransferase complex > TINTIN module (4); Chromatin organisation > post-translational histone modification > histone acetylation > NuA4 histone acetyltransferase complex > helicase component RVB (4); Chromatin organisation > post-translational histone modification > histone acetylation > NuA4 histone acetyltransferase complex > module shared with NuA4/SWR1 complexes (9)
